Organism: Salegentibacter mishustinae F1, genome GCF_020310005.1 (Bacteroidota); 6 of 7 orthologous groups of one pathway present.

- SsuD, Pyrimidine monooxygenase RutA (COG2141; EC 1.14.99.46): LDL76_RS09025 (WP_225571463.1, 336 aa)
- PncA, Ureidoacrylate amidohydrolase (COG1335; EC 3.5.1.110): LDL76_RS06100 (WP_225573728.1, 203 aa)
- RidA, Enamine deaminase RidA (COG0251; EC 3.5.99.10): LDL76_RS01040 (WP_225572953.1, 134 aa), LDL76_RS13410 (WP_037314274.1, 117 aa), LDL76_RS14425 (WP_225574167.1, 127 aa)
- NfnB, Malonic semialdehyde reductase (COG0778; EC 1.1.1.298): LDL76_RS10700 (WP_225571737.1, 210 aa), LDL76_RS11460 (WP_225571856.1, 210 aa)
- YdfG, 3-hydroxy acid dehydrogenase (COG4221; 1.1.1.298;EC 1.1.1.381): LDL76_RS04710 (WP_225573497.1, 249 aa), LDL76_RS09615 (WP_225571561.1, 48 aa), LDL76_RS10600 (WP_225571720.1, 242 aa), LDL76_RS14735 (WP_225572325.1, 248 aa), LDL76_RS14755 (WP_225572329.1, 236 aa)
- RutF, NADH-flavin reductase (COG1853; EC 1.5.1.42): LDL76_RS03735 (WP_225573346.1, 292 aa), LDL76_RS10390 (WP_057480243.1, 216 aa)
Not found in this genome: UraA (COG2233)

Pathway or system: Pyrimidine degradation.
